Pathway: Pinene, camphor and geraniol degradation - Paucilactobacillus hokkaidonensis
KEGG pathway lho00907
Organism: Paucilactobacillus hokkaidonensis (Prokaryotes > Bacteria > Bacilli > Paucilactobacillus)
The steps and any description are KEGG's general ones. This genome's genes are matched to them by orthology.
Only part of this genome's gene assignments is listed here.
Class: Metabolism > Metabolism of terpenoids and polyketides

[Reactions]
* 3-Hydroxy-5-methylhex-4-enoyl-CoA => 5-Methyl-3-oxo-4-hexenoyl-CoA. 3-Hydroxy-5-methylhex-4-enoyl-CoA + NAD+ <=> 5-Methyl-3-oxo-4-hexenoyl-CoA + NADH + H+ (R08094, EC 1.1.1.35). Catalysed by 3-hydroxyacyl-CoA dehydrogenase: LOOC260_119260.
